EMBL GEMs Bartonella clarridgeiae 73: Purine metabolism
Organism: Bartonella clarridgeiae 73
4 reactions.
The model file names no subsystems; reactions are grouped by the subsystem or pathway that their identifiers have in BiGG, VMH, KEGG or MetaCyc, so a group may be only a fragment of its pathway.

- Allantoin [extracellular space] + H+ [extracellular space] ⇌ Allantoin [cytosol] + H+ [cytosol]. Allantoin transport in via proton symport, no gene assigned.
- ATP + Deoxyadenosine → ADP + DAMP + H+ in the cytosol. Deoxyadenosine kinase (EC 2.7.1.76), no gene assigned.
- ATP + Deoxyguanosine → ADP + DGMP + H+ in the cytosol. Deoxyguanosine kinase (EC 2.7.1.113, 2.7.1.145, 2.7.1.74), no gene assigned.
- ATP + IDP → ADP + ITP in the cytosol. Nucleoside diphosphate kinase  ATPIDP (EC 2.7.4.6), no gene assigned.